Organism: Lotus japonicus
Source: MapMan bin assignment (PLAZA 5.0)

RDNA chromatin factor (2):
Lj1g0013048, Lj3g0010214

RDNA transcriptional regulator (1):
Lj6g0015551

RDNA transcriptional regulator (1):
Lj5g0005692

MapMan bin: Protein biosynthesis > ribosome biogenesis > rRNA biosynthesis > rRNA transcription
Identifier: 17.1.1.1
Parent bin: Protein biosynthesis > ribosome biogenesis > rRNA biosynthesis
Child terms with annotated genes: Protein biosynthesis > ribosome biogenesis > rRNA biosynthesis > rRNA transcription > rDNA chromatin transcription factor (NCL) (2); Protein biosynthesis > ribosome biogenesis > rRNA biosynthesis > rRNA transcription > rDNA transcriptional regulator (NOF1) (1); Protein biosynthesis > ribosome biogenesis > rRNA biosynthesis > rRNA transcription > rDNA transcriptional regulator (MAS2) (1)
